One subsystem of Gut microbiome atlas model msp_0914, a genome-scale metabolic model of unclassified Ruminococcaceae (metagenomic species pangenome msp_0914): 44 reactions.
The model file names no subsystems; reactions are grouped by the subsystem or pathway that their identifiers have in BiGG, VMH, KEGG or MetaCyc, so a group may be only a fragment of its pathway.

1. Cytidine-5'-monophosphate phosphohydrolase, EC 3.1.3.5, 3.1.3.5
   H2O + CMP => Phosphate + H+ + Cytidine  (cytosol)

2. ATP:cytidine 5'-phosphotransferase, EC 2.7.1.48
   ATP + Cytidine => ADP + CMP  (cytosol)

3. UTP:cytidine 5'-phosphotransferase, EC 2.7.1.48
   UTP + Cytidine => UDP + CMP  (cytosol)

4. GTP:cytidine 5'-phosphotransferase, EC 2.7.1.48
   GTP + Cytidine => GDP + CMP  (cytosol)

5. ITP:cytidine 5'-phosphotransferase, EC 2.7.1.48
   ITP + Cytidine => CMP + IDP  (cytosol)

6. Cytidine aminohydrolase, EC 3.5.4.5
   H2O + H+ + Cytidine => NH3 + Uridine  (cytosol)

7. ATP:uridine 5'-phosphotransferase, EC 2.7.1.48
   ATP + Uridine => ADP + UMP  (cytosol)

8. ATP:nucleoside-phosphate phosphotransferase, EC 2.7.4.4, 2.7.4.14, 2.7.4.22, 2.7.4.-
   ATP + UMP <=> ADP + UDP  (cytosol)

9. Uridine 5'-monophosphate phosphohydrolase, EC 3.1.3.5, 3.1.3.5
   H2O + UMP => Phosphate + H+ + Uridine  (cytosol)

10. UTP:uridine 5'-phosphotransferase, EC 2.7.1.48
   UTP + Uridine => UDP + UMP  (cytosol)

11. Orotidine-5'-phosphate carboxy-lyase, EC 4.1.1.23
   H+ + Orotidylic acid <=> CO2 + UMP  (cytosol)

12. GTP:uridine 5'-phosphotransferase, EC 2.7.1.48
   GTP + Uridine => GDP + UMP  (cytosol)

13. ITP:uridine 5'-phosphotransferase, EC 2.7.1.48
   ITP + Uridine => IDP + UMP  (cytosol)

14. Uridine:orthophosphate ribosyltransferase, EC 2.4.2.2, 2.4.2.3
   Phosphate + H+ + Uridine <=> Uracil + Ribose 1-phosphate  (cytosol)

15. UMP:pyrophosphate phosphoribosyltransferase, EC 2.4.2.9
   Uracil + PRPP => PPi + UMP  (cytosol)

16. deoxyuridine:orthophosphate 2-deoxy-D-ribosyltransferase, EC 2.4.2.1, 2.4.2.4, 2.4.2.23, 2.4.2.2
   Phosphate + H+ + Deoxyuridine <=> Uracil + deoxyribose-1-phosphate  (cytosol)

17. Thymidine:orthophosphate deoxyribosyltransferase, EC 2.4.2.4
   Phosphate + H+ + Thymidine <=> Thymine + deoxyribose-1-phosphate  (cytosol)

18. Nucleoside:purine(pyrimidine) deoxy-D-ribosyltransferase, EC 2.4.2.6
   Thymidine + Base <=> Thymine + 2-Deoxy-D-ribosyl-base  (cytosol)

19. Cytidine:orthophosphate alpha-D-ribosyltransferase, EC 2.4.2.2
   Phosphate + H+ + Cytidine <=> Cytosine + Ribose 1-phosphate  (cytosol)

20. Cytidine ribohydrolase, EC 3.2.2.8
   H2O + Cytidine <=> D-Ribose + Cytosine  (cytosol)

21. dGTP:uridine 5'-phosphotransferase, EC 2.7.1.48
   dGTP + Uridine => UMP + dGDP  (cytosol)

22. dUTP:uridine 5'-phosphotransferase, EC 2.7.1.48
   Uridine + dUTP => UMP + dUDP  (cytosol)

23. ATP:dTMP phosphotransferase, EC 2.7.4.4, 2.7.4.9
   ATP + dUMP <=> ADP + dUDP  (cytosol)

24. dGTP:cytidine 5'-phosphotransferase, EC 2.7.1.48
   dGTP + Cytidine => CMP + dGDP  (cytosol)

25. dUTP:cytidine 5'-phosphotransferase, EC 2.7.1.48
   dUTP + Cytidine => CMP + dUDP  (cytosol)

26. ATP:CMP phosphotransferase, EC 2.7.4.14
   ATP + CMP <=> ADP + CDP  (cytosol)

27. Carbon-dioxide:L-glutamine amido-ligase (ADP-forming,, EC 6.3.5.5
   H2O + 2 ATP + L-Glutamine + H2CO3 => 2 ADP + Phosphate + L-Glutamate + H+ + Carbamoylphosphate  (cytosol)

28. Carbamoyl-phosphate:L-aspartate carbamoyltransferase, EC 2.1.3.2
   L-Aspartate + Carbamoylphosphate => Phosphate + 2 H+ + N-Carbamoyl-L-aspartate  (cytosol)

29. (S)-Dihydroorotate amidohydrolase, EC 3.5.2.3
   H2O + S-Dihydroorotate <=> H+ + N-Carbamoyl-L-aspartate  (cytosol)

30. (S)-Dihydroorotate:(acceptor) oxidoreductase, EC 1.3.1.14, 1.3.99.11, 1.3.3.2
   NADH + H+ + Orotate => NAD + S-Dihydroorotate  (cytosol)

31. Orotidine-5'-phosphate:pyrophosphate phosphoribosyltransferase, EC 2.4.2.10
   PRPP + Orotate => PPi + Orotidylic acid  (cytosol)

32. ATP:dTMP phosphotransferase, EC 2.7.4.12, 2.7.4.9
   ATP + dTMP <=> ADP + dTDP  (cytosol)

33. Deoxycytidine aminohydrolase, EC 3.5.4.14, 3.5.4.5
   H2O + H+ + Deoxycytidine => NH3 + Deoxyuridine  (cytosol)

34. ATP:deoxyuridine 5'-phosphotransferase, EC 2.7.1.21
   ATP + Deoxyuridine => ADP + dUMP  (cytosol)

35. 5'-nucleotidase (dUMP), EC 3.1.3.5, 3.1.3.5
   H2O + dUMP => Phosphate + H+ + Deoxyuridine  (cytosol)

36. 2',3'-Cyclic UMP 3'-nucleotidohydrolase, EC 3.1.4.16
   H2O + 2',3'-Cyclic UMP => 3'-UMP  (cytosol)

37. Uridine 3'-monophosphate phosphohydrolase, EC 3.1.3.6
   H2O + 3'-UMP => Phosphate + H+ + Uridine  (cytosol)

38. 2',3'-Cyclic CMP 3'-nucleotidohydrolase, EC 3.1.4.16
   H2O + 2',3'-Cyclic CMP => 3'-CMP  (cytosol)

39. Cytidine 3'-phosphate phosphohydrolase, EC 3.1.3.6
   H2O + 3'-CMP => Phosphate + H+ + Cytidine  (cytosol)

40. CTP aminohydrolase, EC 3.5.4.13
   H2O + CTP + H+ => NH3 + UTP  (cytosol)

41. UTP:ammonia ligase(ADP-forming), EC 6.3.4.2
   ATP + NH3 + UTP <=> ADP + Phosphate + CTP + 2 H+  (cytosol)

42. UTP:ammonia ligase(ADP-forming), EC 6.3.4.2
   H2O + ATP + L-Glutamine + UTP => ADP + Phosphate + L-Glutamate + CTP + 2 H+  (cytosol)

43. Ribonucleotide reductase: UTP, EC 1.17.4.2
   UTP + trdrd => H2O + dUTP + trdox  (cytosol)

44. dUTP nucleotidohydrolase, EC 3.6.1.19, 3.6.1.23
   H2O + dUTP => PPi + dUMP  (cytosol)

Subsystem: Pyrimidine metabolism